RAMP1
Organism: Macaca mulatta

Ligands in cell-cell communication lists:
ADM: listed by ConnectomeDB2025; inferred from the human pair; PMID 30139742
ADM2: listed by ConnectomeDB2025; inferred from the human pair; PMID 30139742
CALCA: listed by ConnectomeDB2025; inferred from the human pair; PMID 11023820, 12234182, 12565884, 14722252, 15692146, 16531504, 18599553, 26125036, 30139742, 9620797
CALCB: listed by ConnectomeDB2025; inferred from the human pair; PMID 15692146, 18599553, 27784654, 9620797
IAPP: listed by ConnectomeDB2025; inferred from the human pair; PMID 10385705